Organism: Vibrio nereis. Proteins placed by automatic annotation (unreviewed entries).

Member: ribonucleoside-diphosphate reductase (EC 1.17.4.1). Genes: AKJ17_09200 (A0A0M0HN66)
  a 2'-deoxyribonucleoside 5'-diphosphate + [thioredoxin]-disulfide + H2O = a ribonucleoside 5'-diphosphate + [thioredoxin]-dithiol [RHEA:23252]
Other members. Genes: AKJ17_09205 (A0A0M0HN91)

Pathway: DNA replication (genetic information processing) in Vibrio nereis.
